UMP biosynthesis via de novo pathway in Coptotermes formosanus

Class: Pyrimidine metabolism. Proteins placed by automatic annotation (unreviewed entries).

Sub-pathway: (S)-dihydroorotate from bicarbonate
Step 2 of 3: aspartate carbamoyltransferase (EC 2.1.3.2). Genes: Cfor_04132 (A0A6L2PQR4)
  carbamoyl phosphate + L-aspartate = N-carbamoyl-L-aspartate + phosphate + H(+) [RHEA:20013]

Sub-pathway: orotate from (S)-dihydroorotate (quinone route)
Step 1 of 1: dihydroorotate dehydrogenase (quinone) (EC 1.3.5.2). Genes: Cfor_05994 (A0A6L2P8W7)
  (S)-dihydroorotate + a quinone = orotate + a quinol [RHEA:30187]

Not placed at a step:
Other members. Genes: Cfor_06354 (A0A6L2PJZ3)
